Target: HSH2D
Organism: Homo sapiens
Evidence: text mining, prediction, high-throughput screens or automatic expansion of pathway diagrams; not curated as such by hand
Identifier: Q96JZ2
Protein name: Hematopoietic SH2 domain-containing protein

Text-mined or predicted regulation:
- PRKCQ (Protein kinase C theta type) acts on HSH2D [REACH; PMID 20471366]
- Transcription factors without a cited paper, each regulates transcription of HSH2D: BATF, BCL11A, BCL3, BCLAF1, CEBPB, CHD2, E2F6, EBF1, EP300, IRF4, JUND, MEF2A, MEF2C, MYC, NFKB1, NRF1, PAX5, POU2F2, RAD21, REST, RFX5, RXRA, SMARCC1, SMARCC2, SMC3, SP1, SPI1, SRF, STAT3, TAF1, TBP, TCF12, TFAP2A, USF1, USF2, WRNIP1, YY1, ZEB1 [ENCODE-distal]; BRF2, STAT2, STAT5A, ZNF592 [ReMap, DoRothEA confidence D]; CTCF, EGR1 [ENCODE-distal, PAZAR, DoRothEA confidence D]; ESR1, ETS1, GATA3, TAL1 [PAZAR, DoRothEA confidence D]; FOXA1 [ARACNe-GTEx, ENCODE-distal, PAZAR, DoRothEA confidence D]; TFAP2C [JASPAR, PAZAR, DoRothEA confidence C]
- Phosphorylation at Ser318 by PRKCQ [REACH; PMID 20471366]